Formaldehyde degradation in Bradyrhizobium frederickii

Class: One-carbon metabolism. Proteins placed by automatic annotation (unreviewed entries).

Sub-pathway: formate from formaldehyde (glutathione route)
Step 1 of 3: S-(hydroxymethyl)glutathione synthase (EC 4.4.1.22). Genes: gfa (E4K66_16905, A0A4Y9L5K9)
  S-(hydroxymethyl)glutathione = glutathione + formaldehyde [RHEA:22488]
